UMP biosynthesis via salvage pathway in Cebus imitator

Class: Pyrimidine metabolism. Proteins placed by automatic annotation (unreviewed entries).

Sub-pathway: UMP from uridine
Step 1 of 1: uridine/cytidine kinase (EC 2.7.1.48). Genes: UCK2 (A0A2K5PHG3), UCKL1 (A0A2K5QAV9), UCK1 (A0A2K5R8I7)
  uridine + ATP = UMP + ADP + H(+) [RHEA:16825]
  cytidine + ATP = CMP + ADP + H(+) [RHEA:24674]
Step 1 of 1: uridine/cytidine kinase (EC 2.7.1.48). Genes: UCKL1 (A0A2K5QB56), UCK1 (A0A2K5R8G2)
  cytidine + ATP = CMP + ADP + H(+) [RHEA:24674]
  uridine + ATP = UMP + ADP + H(+) [RHEA:16825]

Sub-pathway: uracil from uridine (phosphorylase route)
Step 1 of 1: uridine phosphorylase (EC 2.4.2.3); pyrimidine-nucleoside phosphorylase (EC 2.4.2.2). Genes: UPP2 (A0A2K5PRY1)
  uridine + phosphate = alpha-D-ribose 1-phosphate + uracil [RHEA:24388]
Step 1 of 1: uridine phosphorylase (EC 2.4.2.3); pyrimidine-nucleoside phosphorylase (EC 2.4.2.2). Genes: UPP2 (A0A2K5PRW6), UPP1 (A0A2K5R3G4)
  uridine + phosphate = alpha-D-ribose 1-phosphate + uracil [RHEA:24388]
  2'-deoxyuridine + phosphate = 2-deoxy-alpha-D-ribose 1-phosphate + uracil [RHEA:22824]
